Redox Metabolism in Microbacterium aurum KACC 15219
Subsystem of EMBL GEMs Microbacterium aurum KACC 15219, a genome-scale metabolic model of Microbacterium aurum KACC 15219. It holds 4 reactions and 4 genes.
The model file names no subsystems; reactions are grouped by the subsystem or pathway that their identifiers have in BiGG, VMH, KEGG or MetaCyc, so a group may be only a fragment of its pathway.

reaction | equation | compartment | EC | gene rule | PMID
Peroxidase (multiple substrates) | Hydrogen peroxide + Methanol → Formaldehyde + 2 H2O | cytosol | 1.11.1.7 | katG | -
Aldehyde dehydrogenase  formaldehyde  NAD | Formaldehyde + H2O + Nicotinamide adenine dinucleotide → Formate + 2 H+ + Nicotinamide adenine dinucleotide - reduced | cytosol | 1.2.1.46 | BOH66_RS00465 or hpaE | -
FORMCOAL | ATP + Coenzyme A + Formate → AMP + Formyl-CoA + Diphosphate | cytosol | - | - | -
Formyl coa hydrolase | Formyl-CoA + H2O → Coenzyme A + Formate + H+ | cytosol | 3.1.2.10 | WP_076690692.1 | -

Genes: BOH66_RS00465, hpaE, WP_076690692.1, katG